# Fructose and mannose metabolism - Acidithiobacillus ferridurans
KEGG pathway afj00051
Organism: Acidithiobacillus ferridurans (Prokaryotes > Bacteria > other Pseudomonadota > Acidithiobacillus)
The steps and any description are KEGG's general ones. This genome's genes are matched to them by orthology.
Class: Metabolism > Carbohydrate metabolism

GDP-Man biosynthesis, Fru-6P => GDP-Man (module M01000, complete in this genome):
(1) D-Fructose 6-phosphate <=> D-Mannose 6-phosphate. D-Mannose 6-phosphate <=> D-Fructose 6-phosphate (R00772, EC 5.3.1.8). Catalysed by mannose-1-phosphate guanylyltransferase / mannose-6-phosphate isomerase: AFERRID_09100, AFERRID_14940.
(2) D-Mannose 6-phosphate <=> D-Mannose 1-phosphate (R01818, EC 5.4.2.8). Catalysed by phosphomannomutase: AFERRID_21610.
(3) D-Mannose 1-phosphate => GDP-mannose. GTP + D-Mannose 1-phosphate <=> Diphosphate + GDP-mannose (R00885, EC 2.7.7.13). Catalysed by mannose-1-phosphate guanylyltransferase / mannose-6-phosphate isomerase: AFERRID_09100, AFERRID_14940.

GDP-D-Rha biosynthesis, GDP-Man => GDP-D-Rha (module M01018, complete in this genome):
(1) GDP-mannose => GDP-4-dehydro-6-deoxy-D-mannose. GDP-mannose <=> GDP-4-dehydro-6-deoxy-D-mannose + H2O (R00888, EC 4.2.1.47). Catalysed by GDPmannose 4,6-dehydratase: AFERRID_09210, AFERRID_14950.
(2) GDP-4-dehydro-6-deoxy-D-mannose <=> GDP-6-deoxy-D-mannose. GDP-6-deoxy-D-mannose + NAD+ <=> GDP-4-dehydro-6-deoxy-D-mannose + NADH + H+ (R03397, EC 1.1.1.281). Catalysed by GDP-4-dehydro-6-deoxy-D-mannose reductase: AFERRID_14960. Alternatively: GDP-6-deoxy-D-mannose + NADP+ <=> GDP-4-dehydro-6-deoxy-D-mannose + NADPH + H+ (R03399, EC 1.1.1.281). Catalysed by GDP-4-dehydro-6-deoxy-D-mannose reductase: AFERRID_14960.

Further reactions:
* D-Fructose => D-Fructose 6-phosphate. ATP + D-Fructose <=> ADP + D-Fructose 6-phosphate (R00760, EC 2.7.1.4). Catalysed by fructokinase: AFERRID_23680.
* D-Fructose 6-phosphate => D-Fructose 1,6-bisphosphate. ATP + D-Fructose 6-phosphate <=> ADP + D-Fructose 1,6-bisphosphate (R00756, EC 2.7.1.11). Catalysed by 6-phosphofructokinase 2: AFERRID_27760.
* D-Fructose 1,6-bisphosphate => D-Fructose 6-phosphate. D-Fructose 1,6-bisphosphate + H2O <=> D-Fructose 6-phosphate + Orthophosphate (R00762, EC 3.1.3.11). Catalysed by fructose-1,6-bisphosphatase II: AFERRID_15370; fructose-1,6-bisphosphatase I: AFERRID_12190.
* D-Fructose 1,6-bisphosphate <=> D-Glyceraldehyde 3-phosphate. D-Fructose 1,6-bisphosphate <=> Glycerone phosphate + D-Glyceraldehyde 3-phosphate (R01068, EC 4.1.2.13). Catalysed by fructose-bisphosphate aldolase, class II: AFERRID_15420, AFERRID_24640; fructose-bisphosphate aldolase / 6-deoxy-5-ketofructose 1-phosphate synthase: AFERRID_27730.
* D-Glyceraldehyde 3-phosphate <=> Glycerone phosphate (R01015, EC 5.3.1.1). Catalysed by triosephosphate isomerase (TIM): AFERRID_05880.
* D-Fructose 1-phosphate <=> Glycerone phosphate + D-Glyceraldehyde (R02568, EC 4.1.2.13). Catalysed by fructose-bisphosphate aldolase, class II: AFERRID_15420, AFERRID_24640; fructose-bisphosphate aldolase / 6-deoxy-5-ketofructose 1-phosphate synthase: AFERRID_27730.
* D-Mannose => D-Mannose 6-phosphate. Protein N(pi)-phospho-L-histidine + D-Mannose <=> Protein histidine + D-Mannose 6-phosphate (R02630, EC 2.7.1.191). Catalysed by mannose PTS system EIIA component: AFERRID_09660.

Modules complete in this genome:
* GDP-Man biosynthesis, Fru-6P => GDP-Man (M01000)
* GDP-D-Rha biosynthesis, GDP-Man => GDP-D-Rha (M01018)
